Pathway: Novobiocin biosynthesis - Ereboglobus luteus
KEGG pathway elut00401
Organism: Ereboglobus luteus (Prokaryotes > Bacteria > Verrucomicrobiota > Ereboglobus)
Projected from a reference pathway through KEGG orthologs, so not all of it need apply to this organism.
Class: Metabolism > Biosynthesis of other secondary metabolites

## Reactions
* L-Tyrosine <=> 3-(4-Hydroxyphenyl)pyruvate. L-Tyrosine + 2-Oxoglutarate <=> 3-(4-Hydroxyphenyl)pyruvate + L-Glutamate (R00734, EC 2.6.1.1, 2.6.1.9). Catalysed by aspartate aminotransferase: CKA38_14780; histidinol-phosphate aminotransferase: CKA38_02085, hisC (CKA38_08625).
